Spermidine biosynthesis in Paenibacillus polysaccharolyticus

Class: Amine and polyamine biosynthesis. Proteins placed by automatic annotation (unreviewed entries).

Sub-pathway: spermidine from putrescine
Step 1 of 1: spermidine synthase (EC 2.5.1.16). Genes: speE (SAMN05720606_13023, A0A1G5LMA1)
  S-adenosyl 3-(methylsulfanyl)propylamine + putrescine = S-methyl-5'-thioadenosine + spermidine + H(+) [RHEA:12721]
